SOCS6
Organism: Homo sapiens
Evidence: text mining, prediction, high-throughput screens or automatic expansion of pathway diagrams; not curated as such by hand
Identifier: O14544
Protein name: Suppressor of cytokine signaling 6

Text-mined or predicted regulation:
1. E2F4 (Transcription factor E2F4) regulates transcription of SOCS6 [HTRIdb, PAZAR, DoRothEA confidence D; PMID 17531812]
2. HIF1A (Hypoxia-inducible factor 1-alpha) regulates transcription of SOCS6 [PAZAR, DoRothEA confidence D; PMID 21447827]
3. STAT5A (Signal transducer and activator of transcription 5A) induces transcription of SOCS6 [ExTRI; PMID 22125600]
4. STAT5B (Signal transducer and activator of transcription 5B) induces transcription of SOCS6 [ExTRI; PMID 22125600]
5. Transcription factors without a cited paper, each regulates transcription of SOCS6: CEBPA, CTCF, EGR1, ETS1, FOS, FOXA1, HNF4A, MITF, PRDM14, TAL1, TFAP2C, TP53 [PAZAR, DoRothEA confidence D]; GATA2 [JASPAR, PAZAR, DoRothEA confidence C]; GATA3 [HOCOMOCO, PAZAR, DoRothEA confidence C]; ZFX [ReMap, DoRothEA confidence D]